A KEGG organism pathway
Organism: Mariprofundus ferrinatatus (Prokaryotes > Bacteria > other Pseudomonadota > Mariprofundus)
Projected from a reference pathway through KEGG orthologs, so not all of it need apply to this organism.

Reactions:
  D-Tagatose 6-phosphate <=> D-Tagatose 1,6-bisphosphate. D-Tagatose 6-phosphate + ATP <=> D-Tagatose 1,6-bisphosphate + ADP (R03236, EC 2.7.1.11). Catalysed by ATP-dependent phosphofructokinase / diphosphate-dependent phosphofructokinase: Ga0123462_0772.
  alpha-D-Glucose <=> alpha-D-Glucose 6-phosphate. ATP + alpha-D-Glucose <=> ADP + alpha-D-Glucose 6-phosphate (R01786, EC 2.7.1.2). Catalysed by glucokinase: Ga0123462_0780.
  D-Glucose 1-phosphate <=> UDP-glucose. UTP + D-Glucose 1-phosphate <=> Diphosphate + UDP-glucose (R00289, EC 2.7.7.9). Catalysed by UTP--glucose-1-phosphate uridylyltransferase: Ga0123462_0046.
  D-Glucose 1-phosphate <=> alpha-D-Glucose 6-phosphate (R00959, EC 5.4.2.2). Catalysed by phosphoglucomutase: Ga0123462_1342; phosphomannomutase / phosphoglucomutase: Ga0123462_0811.

Compounds on the reference map, across all species:
UDP-glucose; D-Glucose; UDP-alpha-D-galactose; D-Fructose 6-phosphate; Sucrose; D-Fructose; D-Glucose 1-phosphate; Glycerone phosphate; Glycerol; D-Glyceraldehyde 3-phosphate; D-Galactose; myo-Inositol; D-Mannose; Lactose; alpha-D-Glucose; alpha-D-Galactose 1-phosphate; Raffinose; D-Glyceraldehyde; alpha-D-Glucose 6-phosphate; D-Sorbitol; D-Tagatose; D-Galactonate; alpha-D-Galactose; D-Tagatose 6-phosphate; D-Galactose 6-phosphate; N-Acetyl-D-galactosamine; 2-Dehydro-3-deoxy-D-galactonate; alpha-D-Galactosyl-(1->3)-1D-myo-inositol; 2-Dehydro-3-deoxy-6-phospho-D-galactonate; Stachyose; Galactitol; D-Galactosamine; D-Galactono-1,5-lactone; D-Galactono-1,4-lactone; UDP-alpha-D-galactofuranose; D-Tagatose 1,6-bisphosphate; Lactose 6'-phosphate; Melibiitol; Epimelibiose; 3-beta-D-Galactosyl-sn-glycerol; Melibiose; D-Gal alpha 1->6D-Gal alpha 1->6D-Glucose; Galactan; Galactitol 1-phosphate; N-Acetyl-D-galactosamine 6-phosphate; D-Galactosamine 6-phosphate

The pathway described above: Galactose metabolism - Mariprofundus ferrinatatus
KEGG pathway mfn00052
Class: Metabolism > Carbohydrate metabolism

Related pathways:
  Glycolysis / Gluconeogenesis; Pentose phosphate pathway; Pentose and glucuronate interconversions; Fructose and mannose metabolism; Amino sugar and nucleotide sugar metabolism
